Organism: Fluviispira multicolorata. Proteins placed by automatic annotation (unreviewed entries).

Sub-pathway: 3-deoxy-D-manno-octulosonate from D-ribulose 5-phosphate
Step 2 of 3: 3-deoxy-8-phosphooctulonate synthase (EC 2.5.1.55). Genes: kdsA (GCL57_03425, A0A833JFH6)
  D-arabinose 5-phosphate + phosphoenolpyruvate + H2O = 3-deoxy-alpha-D-manno-2-octulosonate-8-phosphate + phosphate [RHEA:14053]

Pathway: 3-deoxy-D-manno-octulosonate biosynthesis (carbohydrate biosynthesis) in Fluviispira multicolorata.
